# Vesicle trafficking > post-Golgi trafficking > clathrin coated vesicle (CCV) machinery > AP-1 trans-Golgi network cargo adaptor complex > large subunit beta (AP1/2B)

Organism: Miscanthus sinensis
Source: MapMan bin assignment (PLAZA 5.0)

Genes assigned to this bin (2):
- Misin02G351100
- Misin01G352800

Identifier: 22.3.1.2.2
Parent bin: Vesicle trafficking > post-Golgi trafficking > clathrin coated vesicle (CCV) machinery > AP-1 trans-Golgi network cargo adaptor complex
